Ubiquinone biosynthesis in Candidatus Riesia pediculicola USDA

Genome GCF_000093065.1 (Gammaproteobacteria); 6 of 9 orthologous groups present.

- UbiA, 4-hydroxybenzoate polyprenyltransferase (COG0382; EC 2.5.1.39): RIEPE_RS02240 (WP_013087614.1, 292 aa)
  an all-trans-polyprenyl diphosphate + 4-hydroxybenzoate = a 4-hydroxy-3-(all-trans-polyprenyl)benzoate + diphosphate
- UbiD, 3-polyprenyl-4-hydroxybenzoate decarboxylase catalytic subunit (COG0043; EC 4.1.1.98): RIEPE_RS02325 (WP_013087423.1, 490 aa)
  a 4-hydroxy-3-(all-trans-polyprenyl)benzoate + H(+) = a 2-(all-trans-polyprenyl)phenol + CO2
- UbiX, 3-polyprenyl-4-hydroxybenzoate decarboxylase partner subunit (COG0163; EC 2.5.1.129): RIEPE_RS02190 (WP_013087411.1, 186 aa)
  dimethylallyl phosphate + FMNH2 = prenylated FMNH2 + phosphate
- UbiH, 2-polyprenyl-6-methoxyphenol hydroxylase (COG0654; EC 1.14.13.240): RIEPE_RS00320 (WP_013087687.1, 395 aa), RIEPE_RS00485 (WP_013087792.1, 395 aa)
  a 2-(all-trans-polyprenyl)phenol + NADPH + O2 + H(+) = a 3-(all-trans-polyprenyl)benzene-1,2-diol + NADP(+) + H2O
- AarF, Probable protein kinase of UbiI (COG0661): RIEPE_RS02330 (WP_013087728.1, 527 aa)
- UbiG, 2-polyprenyl-6-hydroxyphenol methylase (COG2227; EC 2.1.1.222): RIEPE_RS00300 (WP_041855164.1, 236 aa)
  a 3-(all-trans-polyprenyl)benzene-1,2-diol + S-adenosyl-L-methionine = a 2-methoxy-6-(all-trans-polyprenyl)phenol + S-adenosyl-L-homocysteine + H(+)
Not found in this genome: UbiC (COG3161), COQ7 (COG2941), COQ4 (COG5031)
